# Isoleucine Biosynthesis (SMP0400002)

Organism: [Clostridium] symbiosum WAL-14673
Category: Metabolite Pathway / Metabolic
Propagated by homology from SMP0000838

## Description
Isoleucine biosynthesis begins with L-threonine from the threonine biosynthesis pathway. L-threonine interacts with threonine dehydratase biosynthetic releasing water, a hydrogen ion and (2Z)-2-aminobut-2-enoate. The latter is isomerized into a 2-iminobutanoate which interacts with water and a hydrogen ion spontaneously, resulting in the release of ammonium and 2-ketobutyric acid. 2-ketobutyric acid reacts with pyruvic acid and hydrogen ions through an acetohydroxybutanoate synthase / acetolactate synthase 2 resulting in carbon dioxide and (S)-2-Aceto-2-hydroxybutanoic acid. (S)-2-Aceto-2-hydroxybutanoic acid is reduced by an NADPH driven acetohydroxy acid isomeroreductase releasing NADP and acetohydroxy acid isomeroreductase. The latter compound is dehydrated by a dihydroxy acid dehydratase resulting in 3-methyl-2-oxovaleric acid. This compound reacts in a reversible reaction with L-glutamic acid through a Branched-chain-amino-acid aminotransferase resulting in oxoglutaric acid and L-isoleucine. L-isoleucine can also be transported into the cytoplasm through two different methods: a branched chain amino acid ABC transporter or a branched chain amino acid transporter BrnQy.

## Reactions among these elements
1.  (2Z)-2-aminobut-2-enoate => 2-iminobutanoate
2. 2-iminobutanoate + Water + Hydrogen Ion => Ammonium + 2-Ketobutyric acid
3. 3-Methyl-2-oxovaleric acid <=> 2-Keto-3-methyl-valerate

## Compounds and other labels in the diagram
 (2Z)-2-aminobut-2-enoate; (R) 2,3-Dihydroxy-3-methylvalerate; (S)-2-Aceto-2-hydroxybutanoic acid; 2-iminobutanoate; 2-Keto-3-methyl-valerate; 2-Ketobutyric acid; 3-Methyl-2-oxovaleric acid; Ammonium; L-Glutamic acid; L-Isoleucine; L-Threonine; NADP; NADPH; Oxoglutaric acid; Pyruvic acid